Hopanoid biosynthesis in Paraburkholderia franconis

Class: Secondary metabolite biosynthesis. Proteins placed by automatic annotation (unreviewed entries).

Other members. Genes: shc (GCT13_00855, A0A7X1N525)
